Pathway: Lysine biosynthesis - Nitrosomonas europaea
KEGG pathway neu00300
Organism: Nitrosomonas europaea (Prokaryotes > Bacteria > Betaproteobacteria > Nitrosomonas)
Derived from the reference map by orthology, which does not show that the pathway is active here.
Class: Metabolism > Amino acid metabolism

Lysine biosynthesis, succinyl-DAP pathway, aspartate => lysine (module M00016, complete in this genome)
1) L-Aspartate => 4-Phospho-L-aspartate. ATP + L-Aspartate <=> ADP + 4-Phospho-L-aspartate (R00480, EC 2.7.2.4). Catalysed by aspartate kinase: lysC (NE2132).
2) 4-Phospho-L-aspartate => L-Aspartate 4-semialdehyde. L-Aspartate 4-semialdehyde + Orthophosphate + NADP+ <=> 4-Phospho-L-aspartate + NADPH + H+ (R02291, EC 1.2.1.11). Catalysed by aspartate-semialdehyde dehydrogenase: asd (NE0689).
3) L-Aspartate 4-semialdehyde => (2S,4S)-4-Hydroxy-2,3,4,5-tetrahydrodipicolinate. L-Aspartate 4-semialdehyde + Pyruvate <=> (2S,4S)-4-Hydroxy-2,3,4,5-tetrahydrodipicolinate + H2O (R10147, EC 4.3.3.7). Catalysed by 4-hydroxy-tetrahydrodipicolinate synthase: dapA (NE2403).
4) (2S,4S)-4-Hydroxy-2,3,4,5-tetrahydrodipicolinate => 2,3,4,5-Tetrahydrodipicolinate. 2,3,4,5-Tetrahydrodipicolinate + NAD+ + H2O <=> (2S,4S)-4-Hydroxy-2,3,4,5-tetrahydrodipicolinate + NADH + H+ (R04198, EC 1.17.1.8). Catalysed by 4-hydroxy-tetrahydrodipicolinate reductase: NE0614. Alternatively: 2,3,4,5-Tetrahydrodipicolinate + NADP+ + H2O <=> (2S,4S)-4-Hydroxy-2,3,4,5-tetrahydrodipicolinate + NADPH + H+ (R04199, EC 1.17.1.8). Catalysed by 4-hydroxy-tetrahydrodipicolinate reductase: NE0614.
5) 2,3,4,5-Tetrahydrodipicolinate => N-Succinyl-2-L-amino-6-oxoheptanedioate. Succinyl-CoA + 2,3,4,5-Tetrahydrodipicolinate + H2O <=> CoA + N-Succinyl-2-L-amino-6-oxoheptanedioate (R04365, EC 2.3.1.117). Catalysed by 2,3,4,5-tetrahydropyridine-2,6-dicarboxylate N-succinyltransferase: dapD (NE2462).
6) N-Succinyl-2-L-amino-6-oxoheptanedioate <=> N-Succinyl-LL-2,6-diaminoheptanedioate. N-Succinyl-LL-2,6-diaminoheptanedioate + 2-Oxoglutarate <=> N-Succinyl-2-L-amino-6-oxoheptanedioate + L-Glutamate (R04475, EC 2.6.1.17). Catalysed by acetylornithine/N-succinyldiaminopimelate aminotransferase: argD (NE1439); N-succinyldiaminopimelate aminotransferase: dapC (NE2463).
7) N-Succinyl-LL-2,6-diaminoheptanedioate => LL-2,6-Diaminoheptanedioate. N-Succinyl-LL-2,6-diaminoheptanedioate + H2O <=> Succinate + LL-2,6-Diaminoheptanedioate (R02734, EC 3.5.1.18). Catalysed by succinyl-diaminopimelate desuccinylase: dapE (NE0108).
8) LL-2,6-Diaminoheptanedioate <=> meso-2,6-Diaminoheptanedioate (R02735, EC 5.1.1.7). Catalysed by diaminopimelate epimerase: dapF (NE1612).
9) meso-2,6-Diaminoheptanedioate => L-Lysine. meso-2,6-Diaminoheptanedioate <=> L-Lysine + CO2 (R00451, EC 4.1.1.20). Catalysed by diaminopimelate decarboxylase: NE1126, NE1957.

Further reactions
meso-2,6-Diaminoheptanedioate => UDP-N-acetylmuramoyl-L-alanyl-gamma-D-glutamyl-meso-2,6-diaminopimelate. ATP + UDP-N-acetylmuramoyl-L-alanyl-D-glutamate + meso-2,6-Diaminoheptanedioate <=> ADP + Orthophosphate + UDP-N-acetylmuramoyl-L-alanyl-gamma-D-glutamyl-meso-2,6-diaminopimelate (R02788, EC 6.3.2.13). Catalysed by UDP-N-acetylmuramoyl-L-alanyl-D-glutamate--2,6-diaminopimelate ligase: murE (NE0986).
UDP-N-acetylmuramoyl-L-alanyl-gamma-D-glutamyl-meso-2,6-diaminopimelate => UDP-N-acetylmuramoyl-L-alanyl-D-glutamyl-6-carboxy-L-lysyl-D-alanyl-D-alanine. ATP + UDP-N-acetylmuramoyl-L-alanyl-gamma-D-glutamyl-meso-2,6-diaminopimelate + D-Alanyl-D-alanine <=> ADP + Orthophosphate + UDP-N-acetylmuramoyl-L-alanyl-D-glutamyl-6-carboxy-L-lysyl-D-alanyl-D-alanine (R04617, EC 6.3.2.10). Catalysed by UDP-N-acetylmuramoyl-tripeptide--D-alanyl-D-alanine ligase: murF (NE0987).
L-Homoserine <=> L-Aspartate 4-semialdehyde. L-Homoserine + NAD+ <=> L-Aspartate 4-semialdehyde + NADH + H+ (R01773, EC 1.1.1.3). Catalysed by homoserine dehydrogenase: NE2369.
L-Homoserine <=> L-Aspartate 4-semialdehyde. L-Homoserine + NADP+ <=> L-Aspartate 4-semialdehyde + NADPH + H+ (R01775, EC 1.1.1.3). Catalysed by homoserine dehydrogenase: NE2369.

Modules complete in this genome
Lysine biosynthesis, succinyl-DAP pathway, aspartate => lysine (M00016)
